One subsystem of EMBL GEMs Lactobacillus graminis DSM 20719, a genome-scale metabolic model of Lactobacillus graminis DSM 20719: 18 reactions and 24 genes.
The model file names no subsystems; reactions are grouped by the subsystem or pathway that their identifiers have in BiGG, VMH, KEGG or MetaCyc, so a group may be only a fragment of its pathway.

1. Alcohol dehydrogenase (ethanol, NADP), EC 1.1.1.1, 1.1.1.184, 1.1.1.2
   Ethanol + Nicotinamide adenine dinucleotide phosphate <-> Acetaldehyde + H+ + Nicotinamide adenine dinucleotide phosphate - reduced  (cytosol)
   Genes: WP_057907542.1 or WP_083482034.1

2. Enolase, EC 4.2.1.11
   D-Glycerate 2-phosphate <-> H2O + Phosphoenolpyruvate  (cytosol)
   Genes: WP_057907704.1

3. Pyruvate kinase, EC 2.7.1.40
   ADP + H+ + Phosphoenolpyruvate -> ATP + Pyruvate  (cytosol)
   Genes: WP_057907853.1

4. L-lactate dehydrogenase, EC 1.1.1.27
   L-Lactate + Nicotinamide adenine dinucleotide <-> H+ + Nicotinamide adenine dinucleotide - reduced + Pyruvate  (cytosol)
   Genes: WP_057907265.1

5. Pyruvate dehydrogenase, EC 2.3.1.12
   Coenzyme A + Nicotinamide adenine dinucleotide + Pyruvate -> Acetyl-CoA + CO2 + Nicotinamide adenine dinucleotide - reduced  (cytosol)
   Genes: (WP_057907900.1 and WP_057907901.1 and WP_057907902.1) or (WP_057907900.1 and WP_057907901.1 and WP_057907902.1 and WP_057907903.1)

6. Glycine-cleavage complex, EC 1.8.1.4
   Nicotinamide adenine dinucleotide + Dihydrolipolprotein -> H+ + Nicotinamide adenine dinucleotide - reduced + Lipoylprotein  (cytosol)
   Genes: WP_057907900.1

7. Phosphoglycerate mutase, EC 5.4.2.12
   D-Glycerate 2-phosphate <-> 3-Phospho-D-glycerate  (cytosol)
   Genes: WP_057907573.1 or WP_057907915.1 or WP_057907990.1 or WP_057908049.1 or WP_057908482.1

8. Phosphoglycerate kinase, EC 2.7.2.3
   3-Phospho-D-glycerate + ATP <-> 3-Phospho-D-glyceroyl phosphate + ADP  (cytosol)
   Genes: WP_057907703.1

9. Glyceraldehyde-3-phosphate dehydrogenase, EC 1.2.1.59
   Glyceraldehyde 3-phosphate + Nicotinamide adenine dinucleotide + Phosphate <-> 3-Phospho-D-glyceroyl phosphate + H+ + Nicotinamide adenine dinucleotide - reduced  (cytosol)
   Genes: WP_057907702.1

10. Fructose-bisphosphate aldolase, EC 4.1.2.13
   D-Fructose 1,6-bisphosphate <-> Dihydroxyacetone phosphate + Glyceraldehyde 3-phosphate  (cytosol)
   Genes: WP_057908603.1

11. Triose-phosphate isomerase, EC 5.3.1.1
   Dihydroxyacetone phosphate <-> Glyceraldehyde 3-phosphate  (cytosol)
   Genes: WP_004270956.1 or WP_057907703.1

12. Glucose-6-phosphate phosphatase, EC 3.1.3.9
   D-Glucose 6-phosphate + H2O -> D-Glucose + Phosphate  (cytosol)
   Genes: WP_057908677.1

13. Hexokinase (D-glucose:ATP), EC 2.7.1.2
   ATP + D-Glucose -> ADP + D-Glucose 6-phosphate + H+  (cytosol)
   Genes: WP_057907819.1 or WP_057908758.1

14. Glucose-6-phosphate isomerase, EC 5.3.1.9
   D-Glucose 6-phosphate <-> D-Fructose 6-phosphate  (cytosol)
   Genes: WP_057908389.1

15. Phosphofructokinase, EC 2.7.1.11
   ATP + D-Fructose 6-phosphate -> ADP + D-Fructose 1,6-bisphosphate + H+  (cytosol)
   Genes: WP_057907854.1

16. Glycogen phosphorylase
   Glycogen + Phosphate -> D-Glucose 1-phosphate  (cytosol)

17. Glucose-1-phosphate adenylyltransferase, EC 2.7.7.27
   ATP + D-Glucose 1-phosphate + H+ -> ADPglucose + Diphosphate  (cytosol)
   Genes: WP_057908627.1

18. Glycogen synthase (ADPGlc), EC 2.4.1.21
   ADPglucose -> ADP + Glycogen + H+  (cytosol)

Genes: WP_057907542.1, WP_083482034.1, WP_057907704.1, WP_057908603.1, WP_057908677.1, WP_057907702.1, WP_057907900.1, WP_057908627.1, WP_057907819.1, WP_057908758.1, WP_057907265.1, WP_057907901.1, WP_057907902.1, WP_057907903.1, WP_057907854.1, WP_057908389.1, WP_057907703.1, WP_057907573.1, WP_057907915.1, WP_057907990.1, WP_057908049.1, WP_057908482.1, WP_057907853.1, WP_004270956.1

Subsystem: Glycolysis / Gluconeogenesis